Organism: Porphyromonas gingivicanis. Proteins placed by automatic annotation (unreviewed entries).

Sub-pathway: L-homoserine from L-aspartate
Step 1 of 3: aspartate kinase (EC 2.7.2.4). Genes: HQ36_05070 (A0A0A2G4Q5)
  L-aspartate + ATP = 4-phospho-L-aspartate + ADP [RHEA:23776]
Step 2 of 3: aspartate-semialdehyde dehydrogenase (EC 1.2.1.11). Genes: asd (HQ36_01220, A0A0A2G778)
  L-aspartate 4-semialdehyde + phosphate + NADP(+) = 4-phospho-L-aspartate + NADPH + H(+) [RHEA:24284]

Pathway: L-methionine biosynthesis via de novo pathway (amino-acid biosynthesis) in Porphyromonas gingivicanis.
